One subsystem of AGORA2 Streptococcus gallolyticus subsp gallolyticus ATCC BAA 2069, a genome-scale metabolic model of Streptococcus gallolyticus subsp gallolyticus ATCC BAA 2069, version 2.01: 130 reactions and 37 genes.

1. 14-methyl-hexa-decanoyl-ACP[acyl-carrier-protein] transferase, EC 2.3.1.180
   14-methyl-hexa-decanoyl-ACP + CoA ⇌ acyl carrier protein + fa12coa,Anteiso-C17:0 CoA Anteisoheptadecanoyl-CoA  (cytosol)
   Genes: fabD or SGGBAA2069_RS01955

2. 2-methylbutanoyl-CoA[acyl-carrier-protein] transferase, EC 2.3.1.180
   2-methylbutanoyl-CoA(4-) + acyl carrier protein ⇌ 2-methylbutanoyl-ACP,2-methylbutyryl-ACP + CoA  (cytosol)
   Genes: fabD or SGGBAA2069_RS01955

3. 12-methyl-tetra-decanoyl-ACP[acyl-carrier-protein] transferase, EC 2.3.1.180
   12-methyl-tetra-decanoyl-ACP + CoA ⇌ acyl carrier protein + fa4coa,Anteiso-C15:0 CoA Anteisopentadecanoyl-CoA  (cytosol)
   Genes: fabD or SGGBAA2069_RS01955

4. 2-methylpropionyl-CoA[acyl-carrier-protein] transferase, EC 2.3.1.180
   acyl carrier protein + isobutyryl-CoA(4-) ⇌ 2-methylpropionyl-ACP,isobutyryl-ACP + CoA  (cytosol)
   Genes: fabD or SGGBAA2069_RS01955

5. 14-methyl-pentadecanoyl-ACP[acyl-carrier-protein] transferase, EC 2.3.1.180
   14-methyl-pentadecanoyl-ACP + CoA ⇌ acyl carrier protein + fa6coa,Iso-C16:0 CoA Isohexadecanoyl-CoA  (cytosol)
   Genes: fabD or SGGBAA2069_RS01955

6. 15-methyl-hexa-decanoyl-ACP[acyl-carrier-protein] transferase, EC 2.3.1.180
   15-methyl-hexa-decanoyl-ACP + CoA ⇌ acyl carrier protein + fa11coa, Iso-C17:0 CoA Isoheptadecanoyl-CoA  (cytosol)
   Genes: fabD or SGGBAA2069_RS01955

7. 13-methyl-tetra-decanoyl-ACP[acyl-carrier-protein] transferase, EC 2.3.1.180
   13-methyl-tetra-decanoyl-ACP + CoA ⇌ acyl carrier protein + fa3coa,Iso-C15:0 CoA Isopentadecanoyl-CoA  (cytosol)
   Genes: fabD or SGGBAA2069_RS01955

8. 12-methyl-tridecanoyl-ACP[acyl-carrier-protein] transferase, EC 2.3.1.180
   12-methyl-tridecanoyl-ACP + CoA ⇌ acyl carrier protein + fa1coa,Iso-C14:0 CoA Isotetradecanoyl-CoA  (cytosol)
   Genes: fabD or SGGBAA2069_RS01955

9. 3-methylbutanoyl-CoA[acyl-carrier-protein] transferase, EC 2.3.1.180
   acyl carrier protein + Isovaleryl-CoA ⇌ 3-methylbutanoyl-ACP,isovaleryl-ACP + CoA  (cytosol)
   Genes: fabD or SGGBAA2069_RS01955

10. hexadecanoyl-ACP[acyl-carrier-protein] transferase, EC 2.3.1.180
   CoA + Palmitoyl-ACP (n-C16:0ACP) ⇌ acyl carrier protein + Palmitoyl-CoA (n-C16:0CoA)  (cytosol)
   Genes: SGGBAA2069_RS01955 or fabD

11. stearyl-ACP[acyl-carrier-protein] transferase, EC 2.3.1.180
   CoA + Octadecanoyl-ACP (n-C18:0ACP) ⇌ acyl carrier protein + Stearoyl-CoA (n-C18:0CoA)  (cytosol)
   Genes: SGGBAA2069_RS01955 or fabD

12. tetradecanoyl-ACP[acyl-carrier-protein] transferase, EC 2.3.1.180
   CoA + Myristoyl-ACP (n-C14:0ACP) ⇌ acyl carrier protein + Tetradecanoyl-CoA (n-C14:0CoA)  (cytosol)
   Genes: fabD or SGGBAA2069_RS01955

13. myristoyl-1-acylglycerol-3-phosphate O-acyltransferase, EC 2.3.1.51
   1-tetradecanoyl-sn-glycerol 3-phosphate + Tetradecanoyl-CoA (n-C14:0CoA) → CoA + 1,2-ditetradecanoyl-sn-glycerol 3-phosphate  (cytosol)
   Genes: FOC63_RS07535 or SGGBAA2069_RS03370

14. CDP-diacylglycerol synthetase (n-C14:0), EC 2.7.7.41
   CTP + H+ + 1,2-ditetradecanoyl-sn-glycerol 3-phosphate → CDP-1,2-ditetradecanoylglycerol + Diphosphate  (cytosol)
   Genes: FOC63_RS05180 or SGGBAA2069_RS01320

15. Phosphatidylglycerol synthase (n-C14:0), EC 2.7.8.5
   CDP-1,2-ditetradecanoylglycerol + Glycerol 3-phosphate → CMP + H+ + Phosphatidylglycerophosphate (ditetradecanoyl, n-C14:0)  (cytosol)
   Genes: SGGBAA2069_RS11645 or pgsA

16. phosphatidylglycerol phosphate phosphatase (n-C14:0), EC 3.1.3.27
   H2O + Phosphatidylglycerophosphate (ditetradecanoyl, n-C14:0) → Phosphatidylglycerol (ditetradecanoyl, n-C14:0) + phosphate  (cytosol)
   Genes: SGGBAA2069_RS09655

17. myristoyl-cardiolipin synthase, EC 2.7.8.-
   2 Phosphatidylglycerol (ditetradecanoyl, n-C14:0) ⇌ cardiolipin (tetratetradecanoyl, n-C14:0) + Glycerol  (cytosol)
   Genes: SGGBAA2069_RS05790

18. palmitoyl-cardiolipin synthase, EC 2.7.8.-
   2 Phosphatidylglycerol (dihexadecanoyl, n-C16:0) ⇌ cardiolipin (tetrahexadecanoyl, n-C16:0) + Glycerol  (cytosol)
   Genes: SGGBAA2069_RS05790

19. stearoyl-cardiolipin synthase, EC 2.7.8.-
   2 Phosphatidylglycerol (dioctadecanoyl, n-C18:0) ⇌ cardiolipin (tetraoctadecanoyl, n-C18:0) + Glycerol  (cytosol)
   Genes: SGGBAA2069_RS05790

20. anteisopentadecanoyl-cardiolipin synthase, EC 2.7.8.-
   2 Phosphatidylglycerol (12-methyl-tetradecanoyl, anteiso-C15) ⇌ cardiolipin (12-methyl-tetradecanoyl, anteiso-C15) + Glycerol  (cytosol)
   Genes: SGGBAA2069_RS05790

21. anteisoheptadecanoyl-cardiolipin synthase, EC 2.7.8.-
   2 Phosphatidylglycerol (14-methyl-hexadecanoyl, anteiso-C17) ⇌ cardiolipin (14-methyl-hexadecanoyl, anteiso-C17) + Glycerol  (cytosol)
   Genes: SGGBAA2069_RS05790

22. isotetradecanoyl-cardiolipin synthase, EC 2.7.8.-
   2 Phosphatidylglycerol (12-methyltridecanoyl, iso-C14) ⇌ cardiolipin (12-methyl-tridecanoyl, iso-C14) + Glycerol  (cytosol)
   Genes: SGGBAA2069_RS05790

23. isopentadecanoyl-cardiolipin synthase, EC 2.7.8.-
   2 Phosphatidylglycerol (13-methyltetradecanoyl, iso-C15) ⇌ cardiolipin (13-methyl-tetradecanoyl, iso-C15) + Glycerol  (cytosol)
   Genes: SGGBAA2069_RS05790

24. isohexadecanoyl-cardiolipin synthase, EC 2.7.8.-
   2 Phosphatidylglycerol (14-methylpentadecanoyl, iso-C16) ⇌ cardiolipin (14-methyl-pentadecanoyl, iso-C16) + Glycerol  (cytosol)
   Genes: SGGBAA2069_RS05790

25. isoheptadecanoyl-cardiolipin synthase, EC 2.7.8.-
   2 Phosphatidylglycerol (15-methyl-hexadecanoyl, iso-C17) ⇌ cardiolipin (15-methyl-hexadecanoyl, iso-C17) + Glycerol  (cytosol)
   Genes: SGGBAA2069_RS05790

26. stearoyl-1-acylglycerol-3-phosphate O-acyltransferase, EC 2.3.1.51
   1-octadecanoyl-sn-glycerol 3-phosphate + Stearoyl-CoA (n-C18:0CoA) → CoA + 1,2-dioctadecanoyl-sn-glycerol 3-phosphate  (cytosol)
   Genes: FOC63_RS07535 or SGGBAA2069_RS03370

27. CDP-diacylglycerol synthetase (n-C18:0), EC 2.7.7.41
   CTP + H+ + 1,2-dioctadecanoyl-sn-glycerol 3-phosphate → CDP-1,2-dioctadecanoylglycerol + Diphosphate  (cytosol)
   Genes: SGGBAA2069_RS01320 or FOC63_RS05180

28. Phosphatidylglycerol synthase (n-C18:0), EC 2.7.8.5
   CDP-1,2-dioctadecanoylglycerol + Glycerol 3-phosphate → CMP + H+ + Phosphatidylglycerophosphate (dioctadecanoyl, n-C18:0)  (cytosol)
   Genes: SGGBAA2069_RS11645 or pgsA

29. phosphatidylglycerol phosphate phosphatase (n-C18:0), EC 3.1.3.27
   H2O + Phosphatidylglycerophosphate (dioctadecanoyl, n-C18:0) → Phosphatidylglycerol (dioctadecanoyl, n-C18:0) + phosphate  (cytosol)
   Genes: SGGBAA2069_RS09655

30. Phosphatidylserine syntase (n-C18:0), EC 2.7.8.8
   CDP-1,2-dioctadecanoylglycerol + L-serine → CMP + H+ + phosphatidylserine (dioctadecanoyl, n-C18:0)  (cytosol)

31. Phosphatidylserine decarboxylase (n-C18:0), EC 4.1.1.65
   H+ + phosphatidylserine (dioctadecanoyl, n-C18:0) → CO2 + phosphatidylethanolamine (dioctadecanoyl, n-C18:0)  (cytosol)

32. palmitoyl-1-acylglycerol-3-phosphate O-acyltransferase, EC 2.3.1.51
   1-hexadecanoyl-sn-glycerol 3-phosphate + Palmitoyl-CoA (n-C16:0CoA) → CoA + 1,2-dihexadecanoyl-sn-glycerol 3-phosphate  (cytosol)
   Genes: SGGBAA2069_RS03370 or FOC63_RS07535

33. CDP-diacylglycerol synthetase (n-C16:0), EC 2.7.7.41
   CTP + H+ + 1,2-dihexadecanoyl-sn-glycerol 3-phosphate → CDP-1,2-dihexadecanoylglycerol + Diphosphate  (cytosol)
   Genes: SGGBAA2069_RS01320 or FOC63_RS05180

34. Phosphatidylglycerol synthase (n-C16:0), EC 2.7.8.5
   CDP-1,2-dihexadecanoylglycerol + Glycerol 3-phosphate → CMP + H+ + Phosphatidylglycerophosphate (dihexadecanoyl, n-C16:0)  (cytosol)
   Genes: pgsA or SGGBAA2069_RS11645

35. phosphatidylglycerol phosphate phosphatase (n-C16:0), EC 3.1.3.27
   H2O + Phosphatidylglycerophosphate (dihexadecanoyl, n-C16:0) → Phosphatidylglycerol (dihexadecanoyl, n-C16:0) + phosphate  (cytosol)
   Genes: SGGBAA2069_RS09655

36. isotetradecanoyl-1-acylglycerol-3-phosphate O-acyltransferase, EC 2.3.1.51
   1-isotetradecanoyl-sn-glycerol 3-phosphate (12-methyl-tridecanoyl, iso-C14) + fa1coa,Iso-C14:0 CoA Isotetradecanoyl-CoA → CoA + H+ + 1,2-diisotetradecanoyl-sn-glycerol 3-phosphate (12-methyl-tridecanoyl, iso-C14)  (cytosol)
   Genes: SGGBAA2069_RS03370 or FOC63_RS07535

37. isotetradecanoyl-phosphatidate cytidylyltransferase, EC 2.7.7.41
   CTP + H+ + 1,2-diisotetradecanoyl-sn-glycerol 3-phosphate (12-methyl-tridecanoyl, iso-C14) → CDP-1,2-diisotetradecanoylglycerol (12-methyl-tridecanoyl, iso-C14) + Diphosphate  (cytosol)
   Genes: FOC63_RS05180 or SGGBAA2069_RS01320

38. isotetradecanoyl-CDPdiacylglycerolsn-glycerol-3-phosphate 3-phosphatidyltransferase, EC 2.7.8.5
   CDP-1,2-diisotetradecanoylglycerol (12-methyl-tridecanoyl, iso-C14) + Glycerol 3-phosphate → CMP + H+ + Phosphatidylglycerophosphate (12-methyltridecanoyl, iso-C14)  (cytosol)
   Genes: pgsA or SGGBAA2069_RS11645

39. isotetradecanoyl-Phosphatidylglycerophosphate phosphohydrolase, EC 3.1.3.27
   H2O + Phosphatidylglycerophosphate (12-methyltridecanoyl, iso-C14) → Phosphatidylglycerol (12-methyltridecanoyl, iso-C14) + phosphate  (cytosol)
   Genes: SGGBAA2069_RS09655

40. isotetradecanoyl-glycerol-3-phosphate O-acyltransferase, EC 2.3.1.15
   Glycerol 3-phosphate + H+ + fa1coa,Iso-C14:0 CoA Isotetradecanoyl-CoA → 1-isotetradecanoyl-sn-glycerol 3-phosphate (12-methyl-tridecanoyl, iso-C14) + CoA  (cytosol)
   Genes: plsY or (SGGBAA2069_RS05035 and SGGBAA2069_RS00280)

41. isopentadecanoyl-1-acylglycerol-3-phosphate O-acyltransferase, EC 2.3.1.51
   1-isopentadecanoyl-sn-glycerol 3-phosphate (13-methyl-tetradecanoyl, iso-C15) + fa3coa,Iso-C15:0 CoA Isopentadecanoyl-CoA → CoA + H+ + 1,2-diisopentadecanoyl-sn-glycerol 3-phosphate (13-methyl-tetradecanoyl, iso-C15)  (cytosol)
   Genes: FOC63_RS07535 or SGGBAA2069_RS03370

42. isopentadecanoyl-phosphatidate cytidylyltransferase, EC 2.7.7.41
   CTP + H+ + 1,2-diisopentadecanoyl-sn-glycerol 3-phosphate (13-methyl-tetradecanoyl, iso-C15) → CDP-1,2-diisopentadecanoylglycerol (13-methyl-tetradecanoyl, iso-C15) + Diphosphate  (cytosol)
   Genes: FOC63_RS05180 or SGGBAA2069_RS01320

43. isopentadecanoyl-CDPdiacylglycerolsn-glycerol-3-phosphate 3-phosphatidyltransferase, EC 2.7.8.5
   CDP-1,2-diisopentadecanoylglycerol (13-methyl-tetradecanoyl, iso-C15) + Glycerol 3-phosphate → CMP + H+ + Phosphatidylglycerophosphate (13-methyltetradecanoyl, iso-C15)  (cytosol)
   Genes: pgsA or SGGBAA2069_RS11645

44. isopentadecanoyl-Phosphatidylglycerophosphate phosphohydrolase, EC 3.1.3.27
   H2O + Phosphatidylglycerophosphate (13-methyltetradecanoyl, iso-C15) → Phosphatidylglycerol (13-methyltetradecanoyl, iso-C15) + phosphate  (cytosol)
   Genes: SGGBAA2069_RS09655

45. isopentadecanoyl-glycerol-3-phosphate O-acyltransferase, EC 2.3.1.15
   Glycerol 3-phosphate + H+ + fa3coa,Iso-C15:0 CoA Isopentadecanoyl-CoA → 1-isopentadecanoyl-sn-glycerol 3-phosphate (13-methyl-tetradecanoyl, iso-C15) + CoA  (cytosol)
   Genes: plsY or (SGGBAA2069_RS00280 and SGGBAA2069_RS05035)

46. isoheptadecanoyl-1-acylglycerol-3-phosphate O-acyltransferase, EC 2.3.1.51
   1-isoheptadecanoyl-sn-glycerol 3-phosphate (15-methyl-hexadecanoyl, iso-C17) + fa11coa, Iso-C17:0 CoA Isoheptadecanoyl-CoA → CoA + 1,2-diisoheptadecanoyl-sn-glycerol 3-phosphate (15-methyl-hexadecanoyl, iso-C17)  (cytosol)
   Genes: FOC63_RS07535 or SGGBAA2069_RS03370

47. isoheptadecanoyl-phosphatidate cytidylyltransferase, EC 2.7.7.41
   CTP + H+ + 1,2-diisoheptadecanoyl-sn-glycerol 3-phosphate (15-methyl-hexadecanoyl, iso-C17) → CDP-1,2-diisoheptadecanoylglycerol (15-methyl-hexadecanoyl, iso-C17) + Diphosphate  (cytosol)
   Genes: FOC63_RS05180 or SGGBAA2069_RS01320

48. isoheptadecanoyl-CDPdiacylglycerolsn-glycerol-3-phosphate 3-phosphatidyltransferase, EC 2.7.8.5
   CDP-1,2-diisoheptadecanoylglycerol (15-methyl-hexadecanoyl, iso-C17) + Glycerol 3-phosphate → CMP + H+ + Phosphatidylglycerophosphate (15-methyl-hexadecanoyl, iso-C17)  (cytosol)
   Genes: pgsA or SGGBAA2069_RS11645

49. isoheptadecanoyl-Phosphatidylglycerophosphate phosphohydrolase, EC 3.1.3.27
   H2O + Phosphatidylglycerophosphate (15-methyl-hexadecanoyl, iso-C17) → Phosphatidylglycerol (15-methyl-hexadecanoyl, iso-C17) + phosphate  (cytosol)
   Genes: SGGBAA2069_RS09655

50. isoheptadecanoyl-CDPdiacylglycerol-serine O-phosphatidyltransferase, EC 2.7.8.8
   CDP-1,2-diisoheptadecanoylglycerol (15-methyl-hexadecanoyl, iso-C17) + L-serine → CMP + H+ + Phosphatidylserine (15-methyl-hexadecanoyl, iso-C17)  (cytosol)

51. isoheptadecanoyl-phosphatidylserine decarboxylase, EC 4.1.1.65
   H+ + Phosphatidylserine (15-methyl-hexadecanoyl, iso-C17) → CO2 + Phosphatidylethanolamine (15-methyl-hexadecanoyl, iso-C17)  (cytosol)

52. isoheptadecanoyl-phosphatidic acid phosphatase, EC 3.1.3.4
   H2O + 1,2-diisoheptadecanoyl-sn-glycerol 3-phosphate (15-methyl-hexadecanoyl, iso-C17) → 1,2-Diisoheptadecanoyl-sn-glycerol + phosphate  (cytosol)

53. isoheptadecanoyl-Diacylglycerol kinase, EC 2.7.1.107
   1,2-Diisoheptadecanoyl-sn-glycerol + ATP → ADP + H+ + 1,2-diisoheptadecanoyl-sn-glycerol 3-phosphate (15-methyl-hexadecanoyl, iso-C17)  (cytosol)
   Genes: SGGBAA2069_RS08540 or WP_012961757.1 or FOC63_RS03925

54. isoheptadecanoyl-glycerol-3-phosphate O-acyltransferase, EC 2.3.1.15
   Glycerol 3-phosphate + fa11coa, Iso-C17:0 CoA Isoheptadecanoyl-CoA → 1-isoheptadecanoyl-sn-glycerol 3-phosphate (15-methyl-hexadecanoyl, iso-C17) + CoA  (cytosol)
   Genes: plsY or (SGGBAA2069_RS05035 and SGGBAA2069_RS00280)

55. isohexadecanoyl-1-acylglycerol-3-phosphate O-acyltransferase, EC 2.3.1.51
   1-isohexadecanoyl-sn-glycerol 3-phosphate (14-methyl-pentadecanoyl, iso-C16) + fa6coa,Iso-C16:0 CoA Isohexadecanoyl-CoA → CoA + H+ + 1,2-diisohexadecanoyl-sn-glycerol 3-phosphate (14-methyl-pentadecanoyl, iso-C16)  (cytosol)
   Genes: SGGBAA2069_RS03370 or FOC63_RS07535

56. isohexadecanoyl-phosphatidate cytidylyltransferase, EC 2.7.7.41
   CTP + H+ + 1,2-diisohexadecanoyl-sn-glycerol 3-phosphate (14-methyl-pentadecanoyl, iso-C16) → CDP-1,2-diisohexadecanoylglycerol (14-methyl-pentadecanoyl, iso-C16) + Diphosphate  (cytosol)
   Genes: FOC63_RS05180 or SGGBAA2069_RS01320

57. isohexadecanoyl-CDPdiacylglycerolsn-glycerol-3-phosphate 3-phosphatidyltransferase, EC 2.7.8.5
   CDP-1,2-diisohexadecanoylglycerol (14-methyl-pentadecanoyl, iso-C16) + Glycerol 3-phosphate → CMP + H+ + Phosphatidylglycerophosphate (14-methylpentadecanoyl, iso-C16)  (cytosol)
   Genes: pgsA or SGGBAA2069_RS11645

58. isohexadecanoyl-Phosphatidylglycerophosphate phosphohydrolase, EC 3.1.3.27
   H2O + Phosphatidylglycerophosphate (14-methylpentadecanoyl, iso-C16) → Phosphatidylglycerol (14-methylpentadecanoyl, iso-C16) + phosphate  (cytosol)
   Genes: SGGBAA2069_RS09655

59. isohexadecanoyl-glycerol-3-phosphate O-acyltransferase, EC 2.3.1.15
   Glycerol 3-phosphate + H+ + fa6coa,Iso-C16:0 CoA Isohexadecanoyl-CoA → 1-isohexadecanoyl-sn-glycerol 3-phosphate (14-methyl-pentadecanoyl, iso-C16) + CoA  (cytosol)
   Genes: plsY or (SGGBAA2069_RS05035 and SGGBAA2069_RS00280)

60. anteisopentadecanoyl-1-acylglycerol-3-phosphate O-acyltransferase, EC 2.3.1.51
   1-anteisopentadecanoyl-sn-glycerol 3-phosphate (12-methyl-tetradecanoyl, anteiso-C15) + fa4coa,Anteiso-C15:0 CoA Anteisopentadecanoyl-CoA → CoA + H+ + 1,2-dianteisopentadecanoyl-sn-glycerol 3-phosphate (12-methyl-tetradecanoyl, anteiso-C15)  (cytosol)
   Genes: FOC63_RS07535 or SGGBAA2069_RS03370

61. anteisopentadecanoyl-phosphatidate cytidylyltransferase, EC 2.7.7.41
   CTP + H+ + 1,2-dianteisopentadecanoyl-sn-glycerol 3-phosphate (12-methyl-tetradecanoyl, anteiso-C15) → CDP-1,2-dianteisopentadecanoylglycerol (12-methyl-tetradecanoyl, anteiso-C15) + Diphosphate  (cytosol)
   Genes: SGGBAA2069_RS01320 or FOC63_RS05180

62. anteisopentadecanoyl-CDPdiacylglycerolsn-glycerol-3-phosphate 3-phosphatidyltransferase, EC 2.7.8.5
   CDP-1,2-dianteisopentadecanoylglycerol (12-methyl-tetradecanoyl, anteiso-C15) + Glycerol 3-phosphate → CMP + H+ + Phosphatidylglycerophosphate (12-methyl-tetradecanoyl, anteiso-C15)  (cytosol)
   Genes: SGGBAA2069_RS11645 or pgsA

63. anteisopentadecanoyl-Phosphatidylglycerophosphate phosphohydrolase, EC 3.1.3.27
   H2O + Phosphatidylglycerophosphate (12-methyl-tetradecanoyl, anteiso-C15) → Phosphatidylglycerol (12-methyl-tetradecanoyl, anteiso-C15) + phosphate  (cytosol)
   Genes: SGGBAA2069_RS09655

64. anteisopentadecanoyl-glycerol-3-phosphate O-acyltransferase, EC 2.3.1.15
   fa4coa,Anteiso-C15:0 CoA Anteisopentadecanoyl-CoA + Glycerol 3-phosphate + H+ → 1-anteisopentadecanoyl-sn-glycerol 3-phosphate (12-methyl-tetradecanoyl, anteiso-C15) + CoA  (cytosol)
   Genes: plsY or (SGGBAA2069_RS05035 and SGGBAA2069_RS00280)

65. anteisoheptadecanoyl-1-acylglycerol-3-phosphate O-acyltransferase, EC 2.3.1.51
   1-anteisoheptadecanoyl-sn-glycerol 3-phosphate (14-methyl-hexadecanoyl, anteiso-C17) + fa12coa,Anteiso-C17:0 CoA Anteisoheptadecanoyl-CoA → CoA + 1,2-dianteisoheptadecanoyl-sn-glycerol 3-phosphate (14-methyl-hexadecanoyl, anteiso-C17)  (cytosol)
   Genes: SGGBAA2069_RS03370 or FOC63_RS07535

66. anteisoheptadecanoyl-phosphatidate cytidylyltransferase, EC 2.7.7.41
   CTP + H+ + 1,2-dianteisoheptadecanoyl-sn-glycerol 3-phosphate (14-methyl-hexadecanoyl, anteiso-C17) → CDP-1,2-dianteisoheptadecanoylglycerol (14-methyl-hexadecanoyl, anteiso-C17) + Diphosphate  (cytosol)
   Genes: SGGBAA2069_RS01320 or FOC63_RS05180

67. anteisoheptadecanoyl-CDPdiacylglycerolsn-glycerol-3-phosphate 3-phosphatidyltransferase, EC 2.7.8.5
   CDP-1,2-dianteisoheptadecanoylglycerol (14-methyl-hexadecanoyl, anteiso-C17) + Glycerol 3-phosphate → CMP + H+ + Phosphatidylglycerophosphate (14-methyl-hexadecanoyl, anteiso-C17)  (cytosol)
   Genes: SGGBAA2069_RS11645 or pgsA

68. anteisoheptadecanoyl-Phosphatidylglycerophosphate phosphohydrolase, EC 3.1.3.27
   H2O + Phosphatidylglycerophosphate (14-methyl-hexadecanoyl, anteiso-C17) → Phosphatidylglycerol (14-methyl-hexadecanoyl, anteiso-C17) + phosphate  (cytosol)
   Genes: SGGBAA2069_RS09655

69. anteisoheptadecanoyl-CDPdiacylglycerol-serine O-phosphatidyltransferase, EC 2.7.8.8
   CDP-1,2-dianteisoheptadecanoylglycerol (14-methyl-hexadecanoyl, anteiso-C17) + L-serine → CMP + H+ + Phosphatidylserine (14-methyl-hexadecanoyl, anteiso-C17)  (cytosol)

70. anteisoheptadecanoyl-phosphatidylserine decarboxylase, EC 4.1.1.65
   H+ + Phosphatidylserine (14-methyl-hexadecanoyl, anteiso-C17) → CO2 + Phosphatidylethanolamine (14-methyl-hexadecanoyl, anteiso-C17)  (cytosol)

71. anteisoheptadecanoyl-phosphatidic acid phosphatase, EC 3.1.3.4
   H2O + 1,2-dianteisoheptadecanoyl-sn-glycerol 3-phosphate (14-methyl-hexadecanoyl, anteiso-C17) → 1,2-Dianteisoheptadecanoyl-sn-glycerol + phosphate  (cytosol)

72. anteisoheptadecanoyl-UDP-glucosyltransferase (monoglucosyl)
   1,2-Dianteisoheptadecanoyl-sn-glycerol + UDPglucose ⇌ H+ + Monoglucosyl-1,2 dianteisoheptadecanoylglycerol + UDP  (cytosol)

73. anteisoheptadecanoyl-UDP-glucosyltransferase (diglucosyl)
   Monoglucosyl-1,2 dianteisoheptadecanoylglycerol + UDPglucose ⇌ Diglucosyl-1,2 dianteisoheptadecanoylglycerol + H+ + UDP  (cytosol)

74. anteisoheptadecanoyl-Diacylglycerol kinase, EC 2.7.1.107
   1,2-Dianteisoheptadecanoyl-sn-glycerol + ATP → ADP + H+ + 1,2-dianteisoheptadecanoyl-sn-glycerol 3-phosphate (14-methyl-hexadecanoyl, anteiso-C17)  (cytosol)
   Genes: FOC63_RS03925 or WP_012961757.1 or SGGBAA2069_RS08540

75. anteisoheptadecanoyl-glycerol-3-phosphate O-acyltransferase, EC 2.3.1.15
   fa12coa,Anteiso-C17:0 CoA Anteisoheptadecanoyl-CoA + Glycerol 3-phosphate → 1-anteisoheptadecanoyl-sn-glycerol 3-phosphate (14-methyl-hexadecanoyl, anteiso-C17) + CoA  (cytosol)
   Genes: plsY or (SGGBAA2069_RS05035 and SGGBAA2069_RS00280)

76. apolipoprotein N acyl transferase, EC 2.3.1.-
   Acetyl-CoA + H2O + 2,3,4,5-Tetrahydrodipicolinate ⇌ N Acetyl L 2 amino 6 oxopimelate + CoA  (cytosol)
   Genes: 990317.3.20.peg

77. CTP:D-fructose-6-phosphate 1-phosphotransferase
   CTP + D-Fructose 6-phosphate ⇌ CDP + D-Fructose 1,6-bisphosphate + H+  (cytosol)
   Genes: SGGBAA2069_RS02620

78. diacylglycerol kinase (n-C12:0), EC 2.7.1.107
   1,2-Diacyl-sn-glycerol (didodecanoyl, n-C12:0) + ATP → ADP + H+ + 1,2-didodecanoyl-sn-glycerol 3-phosphate  (cytosol)
   Genes: WP_012961757.1 or SGGBAA2069_RS08540 or FOC63_RS03925

79. CDP-diacylglycerol synthetase (n-C12:0), EC 2.7.7.41
   CTP + H+ + 1,2-didodecanoyl-sn-glycerol 3-phosphate → CDP-1,2-didodecanoylglycerol + Diphosphate  (cytosol)
   Genes: SGGBAA2069_RS01320 or FOC63_RS05180

80. Phosphatidylglycerol synthase (n-C12:0), EC 2.7.8.5
   CDP-1,2-didodecanoylglycerol + Glycerol 3-phosphate → CMP + H+ + Phosphatidylglycerophosphate (didodecanoyl, n-C12:0)  (cytosol)
   Genes: pgsA or SGGBAA2069_RS11645

81. phosphatidylglycerol phosphate phosphatase (n-C14:0), EC 3.1.3.27
   H2O + Phosphatidylglycerophosphate (didodecanoyl, n-C12:0) → Phosphatidylglycerol (didodecanoyl, n-C12:0) + phosphate  (cytosol)
   Genes: SGGBAA2069_RS09655

82. diacylglycerol kinase (n-C14:0), EC 2.7.1.107
   1,2-Diacyl-sn-glycerol (ditetradecanoyl, n-C14:0) + ATP → ADP + H+ + 1,2-ditetradecanoyl-sn-glycerol 3-phosphate  (cytosol)
   Genes: WP_012961757.1 or SGGBAA2069_RS08540 or FOC63_RS03925

83. diacylglycerol kinase (n-C14:1), EC 2.7.1.107
   1,2-Diacyl-sn-glycerol (ditetradec-7-enoyl, n-C14:1) + ATP → ADP + H+ + 1,2-ditetradec-7-enoyl-sn-glycerol 3-phosphate  (cytosol)
   Genes: SGGBAA2069_RS08540 or WP_012961757.1 or FOC63_RS03925

84. CDP-diacylglycerol synthetase (n-C14:1), EC 2.7.7.41
   CTP + H+ + 1,2-ditetradec-7-enoyl-sn-glycerol 3-phosphate → CDP-1,2-ditetradec-7-enoylglycerol + Diphosphate  (cytosol)
   Genes: FOC63_RS05180 or SGGBAA2069_RS01320

85. Phosphatidylglycerol synthase (n-C14:1), EC 2.7.8.5
   CDP-1,2-ditetradec-7-enoylglycerol + Glycerol 3-phosphate → CMP + H+ + Phosphatidylglycerophosphate (ditetradec-7-enoyl, n-C14:1)  (cytosol)
   Genes: SGGBAA2069_RS11645 or pgsA

86. phosphatidylglycerol phosphate phosphatase (n-C14:1), EC 3.1.3.27
   H2O + Phosphatidylglycerophosphate (ditetradec-7-enoyl, n-C14:1) → Phosphatidylglycerol (ditetradec-7-enoyl, n-C14:1) + phosphate  (cytosol)
   Genes: SGGBAA2069_RS09655

87. diacylglycerol kinase (n-C16:0), EC 2.7.1.107
   1,2-Diacyl-sn-glycerol (dihexadecanoyl, n-C16:0) + ATP → ADP + H+ + 1,2-dihexadecanoyl-sn-glycerol 3-phosphate  (cytosol)
   Genes: FOC63_RS03925 or SGGBAA2069_RS08540 or WP_012961757.1

88. diacylglycerol kinase (n-C16:1), EC 2.7.1.107
   1,2-Diacyl-sn-glycerol (dihexadec-9-enoyl, n-C16:1) + ATP → ADP + H+ + 1,2-dihexadec-9-enoyl-sn-glycerol 3-phosphate  (cytosol)
   Genes: FOC63_RS03925 or SGGBAA2069_RS08540 or WP_012961757.1

89. CDP-diacylglycerol synthetase (n-C16:1), EC 2.7.7.41
   CTP + H+ + 1,2-dihexadec-9-enoyl-sn-glycerol 3-phosphate → CDP-1,2-dihexadec-9-enoylglycerol + Diphosphate  (cytosol)
   Genes: FOC63_RS05180 or SGGBAA2069_RS01320

90. Phosphatidylglycerol synthase (n-C16:1), EC 2.7.8.5
   CDP-1,2-dihexadec-9-enoylglycerol + Glycerol 3-phosphate → CMP + H+ + Phosphatidylglycerophosphate (dihexadec-9-enoyl, n-C16:1)  (cytosol)
   Genes: SGGBAA2069_RS11645 or pgsA

91. phosphatidylglycerol phosphate phosphatase (n-C16:1), EC 3.1.3.27
   H2O + Phosphatidylglycerophosphate (dihexadec-9-enoyl, n-C16:1) → Phosphatidylglycerol (dihexadec-9-enoyl, n-C16:1) + phosphate  (cytosol)
   Genes: SGGBAA2069_RS09655

92. diacylglycerol kinase (n-C18:0), EC 2.7.1.107
   1,2-Diacyl-sn-glycerol (dioctadecanoyl, n-C18:0) + ATP → ADP + H+ + 1,2-dioctadecanoyl-sn-glycerol 3-phosphate  (cytosol)
   Genes: FOC63_RS03925 or WP_012961757.1 or SGGBAA2069_RS08540

93. diacylglycerol kinase (n-C18:1), EC 2.7.1.107
   1,2-Diacyl-sn-glycerol (dioctadec-11-enoyl, n-C18:1) + ATP → ADP + H+ + 1,2-dioctadec-11-enoyl-sn-glycerol 3-phosphate  (cytosol)
   Genes: WP_012961757.1 or SGGBAA2069_RS08540 or FOC63_RS03925

94. CDP-diacylglycerol synthetase (n-C18:1), EC 2.7.7.41
   CTP + H+ + 1,2-dioctadec-11-enoyl-sn-glycerol 3-phosphate → CDP-1,2-dioctadec-11-enoylglycerol + Diphosphate  (cytosol)
   Genes: FOC63_RS05180 or SGGBAA2069_RS01320

95. Phosphatidylglycerol synthase (n-C18:1), EC 2.7.8.5
   CDP-1,2-dioctadec-11-enoylglycerol + Glycerol 3-phosphate → CMP + H+ + Phosphatidylglycerophosphate (dioctadec-11-enoyl, n-C18:1)  (cytosol)
   Genes: SGGBAA2069_RS11645 or pgsA

96. phosphatidylglycerol phosphate phosphatase (n-C18:1), EC 3.1.3.27
   H2O + Phosphatidylglycerophosphate (dioctadec-11-enoyl, n-C18:1) → Phosphatidylglycerol (dioctadec-11-enoyl, n-C18:1) + phosphate  (cytosol)
   Genes: SGGBAA2069_RS09655

97. Ethanolamine-Phosphate Cytidylyltransferase, EC 2.7.7.14
   (2-Aminoethyl)phosphonate + CTP + H+ → CMP-2-aminoethylphosphonate + Diphosphate  (cytosol)
   Genes: SGGBAA2069_RS09320

98. Glycerophosphodiester Phosphodiesterase (Glycerophosphocholine), EC 3.1.4.2, 3.1.4.46
   sn-Glycero-3-phosphocholine + H2O → Choline + Glycerol 3-phosphate + H+  (cytosol)
   Genes: WP_013643395.1 or SGGBAA2069_RS09385

99. Choline dehydrogenase (NADP)
   Choline + NADP+ ⇌ betaine aldehyde + H+ + NADPH  (cytosol)
   Genes: WP_013642842.1 or SGGBAA2069_RS01390 or SGGBAA2069_RS09645 or FOC63_RS03345

100. Choline Kinase, EC 2.7.1.32
   ATP + Choline → ADP + choline phosphate(1-) + H+  (cytosol)
   Genes: WP_013643171.1 or SGGBAA2069_RS06560

101. glycerol-3-phosphate acyltransferase (C12:0), EC 2.3.1.15
   Dodecanoyl-ACP (n-C12:0ACP) + Glycerol 3-phosphate → 1-acyl-sn-glycerol 3-phosphate(2-) + acyl carrier protein  (cytosol)
   Genes: plsY or (SGGBAA2069_RS00280 and SGGBAA2069_RS05035)

102. 1-tetradecanoyl-sn-glycerol 3-phosphate O-acyltransferase (n-C12:0), EC 2.3.1.51
   1-acyl-sn-glycerol 3-phosphate(2-) + Dodecanoyl-ACP (n-C12:0ACP) → acyl carrier protein + 1,2-didodecanoyl-sn-glycerol 3-phosphate  (cytosol)
   Genes: SGGBAA2069_RS03370 or FOC63_RS07535

103. glycerol-3-phosphate acyltransferase (C14:0), EC 2.3.1.15
   Glycerol 3-phosphate + Myristoyl-ACP (n-C14:0ACP) → 1-tetradecanoyl-sn-glycerol 3-phosphate + acyl carrier protein  (cytosol)
   Genes: plsY or (SGGBAA2069_RS00280 and SGGBAA2069_RS05035)

104. 1-tetradecanoyl-sn-glycerol 3-phosphate O-acyltransferase (n-C14:0), EC 2.3.1.51
   1-tetradecanoyl-sn-glycerol 3-phosphate + Myristoyl-ACP (n-C14:0ACP) → acyl carrier protein + 1,2-ditetradecanoyl-sn-glycerol 3-phosphate  (cytosol)
   Genes: FOC63_RS07535 or SGGBAA2069_RS03370

105. glycerol-3-phosphate acyltransferase (C14:1), EC 2.3.1.15
   Glycerol 3-phosphate + cis-tetradec-7-enoyl-[acyl-carrier protein] (n-C14:1) → 1-tetradec-7-enoyl-sn-glycerol 3-phosphate + acyl carrier protein  (cytosol)
   Genes: plsY or (SGGBAA2069_RS05035 and SGGBAA2069_RS00280)

106. 1-tetradec-7-enoyl-sn-glycerol 3-phosphate O-acyltransferase (n-C14:1), EC 2.3.1.51
   1-tetradec-7-enoyl-sn-glycerol 3-phosphate + cis-tetradec-7-enoyl-[acyl-carrier protein] (n-C14:1) → acyl carrier protein + 1,2-ditetradec-7-enoyl-sn-glycerol 3-phosphate  (cytosol)
   Genes: SGGBAA2069_RS03370 or FOC63_RS07535

107. glycerol-3-phosphate acyltransferase (C16:0), EC 2.3.1.15
   Glycerol 3-phosphate + Palmitoyl-ACP (n-C16:0ACP) → 1-hexadecanoyl-sn-glycerol 3-phosphate + acyl carrier protein  (cytosol)
   Genes: plsY or (SGGBAA2069_RS00280 and SGGBAA2069_RS05035)

108. 1-hexadecanoyl-sn-glycerol 3-phosphate O-acyltransferase (n-C16:0), EC 2.3.1.51
   1-hexadecanoyl-sn-glycerol 3-phosphate + Palmitoyl-ACP (n-C16:0ACP) → acyl carrier protein + 1,2-dihexadecanoyl-sn-glycerol 3-phosphate  (cytosol)
   Genes: SGGBAA2069_RS03370 or FOC63_RS07535

109. glycerol-3-phosphate acyltransferase (C16:1), EC 2.3.1.15
   Glycerol 3-phosphate + cis-hexadec-9-enoyl-[acyl-carrier protein] (n-C16:1) → 1-hexadec-9-enoyl-sn-glycerol 3-phosphate + acyl carrier protein  (cytosol)
   Genes: plsY or (SGGBAA2069_RS05035 and SGGBAA2069_RS00280)

110. 1-hexadec-7-enoyl-sn-glycerol 3-phosphate O-acyltransferase (n-C16:1), EC 2.3.1.51
   1-hexadec-9-enoyl-sn-glycerol 3-phosphate + cis-hexadec-9-enoyl-[acyl-carrier protein] (n-C16:1) → acyl carrier protein + 1,2-dihexadec-9-enoyl-sn-glycerol 3-phosphate  (cytosol)
   Genes: SGGBAA2069_RS03370 or FOC63_RS07535

111. glycerol-3-phosphate acyltransferase (C18:0), EC 2.3.1.15
   Glycerol 3-phosphate + Octadecanoyl-ACP (n-C18:0ACP) → 1-octadecanoyl-sn-glycerol 3-phosphate + acyl carrier protein  (cytosol)
   Genes: plsY or (SGGBAA2069_RS00280 and SGGBAA2069_RS05035)

112. 1-octadecanoyl-sn-glycerol 3-phosphate O-acyltransferase (n-C18:0), EC 2.3.1.51
   1-octadecanoyl-sn-glycerol 3-phosphate + Octadecanoyl-ACP (n-C18:0ACP) → acyl carrier protein + 1,2-dioctadecanoyl-sn-glycerol 3-phosphate  (cytosol)
   Genes: FOC63_RS07535 or SGGBAA2069_RS03370

113. glycerol-3-phosphate acyltransferase (C18:1), EC 2.3.1.15
   Glycerol 3-phosphate + cis-octadec-11-enoyl-[acyl-carrier protein] (n-C18:1) → 1-octadec-11-enoyl-sn-glycerol 3-phosphate + acyl carrier protein  (cytosol)
   Genes: plsY or (SGGBAA2069_RS05035 and SGGBAA2069_RS00280)

114. 1-octadec-7-enoyl-sn-glycerol 3-phosphate O-acyltransferase (n-C18:1), EC 2.3.1.51
   1-octadec-11-enoyl-sn-glycerol 3-phosphate + cis-octadec-11-enoyl-[acyl-carrier protein] (n-C18:1) → acyl carrier protein + 1,2-dioctadec-11-enoyl-sn-glycerol 3-phosphate  (cytosol)
   Genes: SGGBAA2069_RS03370 or FOC63_RS07535

115. glycerol-3-phosphate cytidylyltransferase, EC 2.7.7.39
   CTP + Glycerol 3-phosphate + H+ → CDPglycerol + Diphosphate  (cytosol)
   Genes: SGGBAA2069_RS04945

116. Glycerol-3-Phosphate Dehydrogenase (NAD), EC 1.1.1.94
   Glycerol 3-phosphate + NAD+ ⇌ Dihydroxyacetone phosphate + H+ + NADH  (cytosol)
   Genes: SGGBAA2069_RS10630 or SGGBAA2069_RS10630

117. Alkaline Phosphatase, EC 3.1.3.1
   Dihydroxyacetone phosphate + H2O → glycerone + phosphate  (cytosol)
   Genes: WP_012962119.1

118. Acyl-CoA:glycerone-phosphate O-acyltransferase
   Acyl coenzyme A + Dihydroxyacetone phosphate ⇌ 1-acylglycerone 3-phosphate(2-) + CoA + H+  (cytosol)
   Genes: SGGBAA2069_RS04300 or WP_013642950.1

119. glycerol-3-phosphate dehydrogenase (NADP), EC 1.1.1.94
   Glycerol 3-phosphate + NADP+ → Dihydroxyacetone phosphate + H+ + NADPH  (cytosol)
   Genes: SGGBAA2069_RS10630 or SGGBAA2069_RS10630

120. glycerol-3-phosphate dehydrogenase (ubiquinone-8), EC 1.1.99.5
   Glycerol 3-phosphate + Ubiquinone-8 → Dihydroxyacetone phosphate + Ubiquinol-8  (cytosol)
   Genes: WP_012962572.1

121. glycerol 3 phosphate dehydrogenase FAD, EC 1.1.5.3
   FAD + Glycerol 3-phosphate → Dihydroxyacetone phosphate + FADH2  (cytosol)
   Genes: WP_012962572.1

122. Glycerophosphodiester phosphodiesterase (Glycerophosphoethanolamine), EC 3.1.4.46
   sn-Glycero-3-phosphoethanolamine + H2O → Ethanolamine + Glycerol 3-phosphate + H+  (cytosol)
   Genes: SGGBAA2069_RS09385 or WP_013643395.1

123. Glycerophosphodiester phosphodiesterase (Glycerophosphoglycerol), EC 3.1.4.46
   Glycerophosphoglycerol + H2O → Glycerol 3-phosphate + Glycerol + H+  (cytosol)
   Genes: WP_013643395.1 or SGGBAA2069_RS09385

124. anteisopentadecanoyl-Diacylglycerol kinase, EC 2.7.1.107
   1,2-Dianteisopentadecanoyl-sn-glycerol + ATP → ADP + H+ + 1,2-dianteisopentadecanoyl-sn-glycerol 3-phosphate (12-methyl-tetradecanoyl, anteiso-C15)  (cytosol)
   Genes: WP_012961757.1 or SGGBAA2069_RS08540 or FOC63_RS03925

125. isohexadecanoyl-Diacylglycerol kinase, EC 2.7.1.107
   1,2-Diisohexadecanoyl-sn-glycerol + ATP → ADP + H+ + 1,2-diisohexadecanoyl-sn-glycerol 3-phosphate (14-methyl-pentadecanoyl, iso-C16)  (cytosol)
   Genes: FOC63_RS03925 or SGGBAA2069_RS08540 or WP_012961757.1

126. isopentadecanoyl-Diacylglycerol kinase, EC 2.7.1.107
   1,2-Diisopentadecanoyl-sn-glycerol + ATP → ADP + H+ + 1,2-diisopentadecanoyl-sn-glycerol 3-phosphate (13-methyl-tetradecanoyl, iso-C15)  (cytosol)
   Genes: WP_012961757.1 or SGGBAA2069_RS08540 or FOC63_RS03925

127. isotetradecanoyl-Diacylglycerol kinase, EC 2.7.1.107
   1,2-Diisotetradecanoyl-sn-glycerol + ATP → ADP + H+ + 1,2-diisotetradecanoyl-sn-glycerol 3-phosphate (12-methyl-tridecanoyl, iso-C14)  (cytosol)
   Genes: SGGBAA2069_RS08540 or WP_012961757.1 or FOC63_RS03925

128. Lysolecithin 2,3-acylmutase
   2-Acyl-Sn-Glycero-3-Phosphocholine ⇌ lysophosphatidylcholine  (cytosol)
   Genes: WP_012962180.1 or SGGBAA2069_RS07640

129. Phosphoethanolamine Cytidyltransferase, EC 2.7.7.14
   CTP + O-phosphonatoethanaminium(1-) + H+ → CDP-ethanolamine(1-) + Diphosphate  (cytosol)
   Genes: SGGBAA2069_RS09320

130. Alkyl Acylglycerol Phosphoethanolamine Transferase
   1-alkyl 2-acylglycerol + CDP-ethanolamine(1-) + H+ → 1-alkyl 2-acylglycerol 3-phosphoethanolamine + CMP + H2O  (cytosol)
   Genes: mraY or SGGBAA2069_RS02335

Subsystem: Glycerophospholipid metabolism